# Biosynthesis of various plant secondary metabolites - Neisseria brasiliensis
KEGG pathway nbl00999
Organism: Neisseria brasiliensis (Prokaryotes > Bacteria > Betaproteobacteria > Neisseria)
Projected from a reference pathway through KEGG orthologs, so not all of it need apply to this organism.
Class: Metabolism > Biosynthesis of other secondary metabolites

Reactions:
- L-Methionine => S-Adenosyl-L-methionine. Orthophosphate + Diphosphate + S-Adenosyl-L-methionine <=> ATP + L-Methionine + H2O (R00177, EC 2.5.1.6). Catalysed by S-adenosylmethionine synthetase: GJV52_03045.
- 3-Dehydroshikimate => 3,5-Dehydroshikimate. 3-Dehydroshikimate + NADP+ <=> 3,5-Dehydroshikimate + NADPH + H+ (R12885, EC 1.1.1.25). Catalysed by shikimate dehydrogenase: aroE (GJV52_08335).
